A KEGG organism pathway
Organism: Magnetococcus marinus (Prokaryotes > Bacteria > other Pseudomonadota > Magnetococcus)
Genes are placed on KEGG's reference pathway by orthology. The organism may not use every step.

## Reaction sequence 1
(1) Pantothenate => D-4'-Phosphopantothenate. ATP + Pantothenate <=> ADP + D-4'-Phosphopantothenate (R03018, EC 2.7.1.33). Catalysed by type III pantothenate kinase: Mmc1_1477.
(2) D-4'-Phosphopantothenate => (R)-4'-Phosphopantothenoyl-L-cysteine. CTP + D-4'-Phosphopantothenate + L-Cysteine <=> CMP + Diphosphate + (R)-4'-Phosphopantothenoyl-L-cysteine (R04231, EC 6.3.2.5). Catalysed by phosphopantothenoylcysteine decarboxylase / phosphopantothenate---cysteine ligase: Mmc1_3420.
(3) (R)-4'-Phosphopantothenoyl-L-cysteine => Pantetheine 4'-phosphate. (R)-4'-Phosphopantothenoyl-L-cysteine <=> Pantetheine 4'-phosphate + CO2 (R03269, EC 4.1.1.36). Catalysed by phosphopantothenoylcysteine decarboxylase / phosphopantothenate---cysteine ligase: Mmc1_3420.
(4) Pantetheine 4'-phosphate <=> Dephospho-CoA. ATP + Pantetheine 4'-phosphate <=> Diphosphate + Dephospho-CoA (R03035, EC 2.7.7.3). Catalysed by pantetheine-phosphate adenylyltransferase: Mmc1_1434.
(5) Dephospho-CoA => CoA. ATP + Dephospho-CoA <=> ADP + CoA (R00130, EC 2.7.1.24). Catalysed by dephospho-CoA kinase: Mmc1_0020.

## Reaction sequence 2 (genes listed for only part of it)
(1) L-Valine <=> 3-Methyl-2-oxobutanoic acid. L-Valine + 2-Oxoglutarate <=> 3-Methyl-2-oxobutanoic acid + L-Glutamate (R01214, EC 2.6.1.42). Catalysed by branched-chain amino acid aminotransferase: Mmc1_1863.
(2) 3-Methyl-2-oxobutanoic acid => 2-Dehydropantoate. 5,10-Methylenetetrahydrofolate + 3-Methyl-2-oxobutanoic acid + H2O <=> Tetrahydrofolate + 2-Dehydropantoate (R01226, EC 2.1.2.11). Catalysed by 3-methyl-2-oxobutanoate hydroxymethyltransferase: Mmc1_0040.
(3) 2-Dehydropantoate <=> (R)-Pantoate. (R)-Pantoate + NADP+ <=> 2-Dehydropantoate + NADPH + H+ (R02472, EC 1.1.1.169). Catalysed by 2-dehydropantoate 2-reductase: Mmc1_0552.
(4) New starting compound: L-Aspartate => beta-Alanine. Reaction R00489. No gene is listed for this step.
(5) (R)-Pantoate + beta-Alanine => Pantothenate. ATP + (R)-Pantoate + beta-Alanine <=> AMP + Diphosphate + Pantothenate (R02473, EC 6.3.2.1). Catalysed by pantoate--beta-alanine ligase: Mmc1_0039.

## Further reactions
Pantetheine 4'-phosphate <=> Dephospho-CoA. Dephospho-CoA + H2O <=> Pantetheine 4'-phosphate + AMP (R03036, EC 3.6.1.9). Catalysed by nucleoside triphosphate diphosphatase: Mmc1_3102.
CoA + Apo-[acyl-carrier protein] => Acyl-carrier protein + Adenosine 3',5'-bisphosphate. CoA + Apo-[acyl-carrier protein] <=> Adenosine 3',5'-bisphosphate + Acyl-carrier protein (R01625, EC 2.7.8.7). Catalysed by holo-[acyl-carrier protein] synthase: Mmc1_1859.
Pyruvate => (S)-2-Acetolactate. (S)-2-Acetolactate + CO2 <=> 2 Pyruvate (R00226, EC 2.2.1.6). Catalysed by acetolactate synthase I/II/III large subunit: Mmc1_0898; acetolactate synthase I/III small subunit: Mmc1_0899.
(S)-2-Acetolactate => (R)-2,3-Dihydroxy-3-methylbutanoate. (R)-2,3-Dihydroxy-3-methylbutanoate + NADP+ <=> (S)-2-Acetolactate + NADPH + H+ (R04439, EC 1.1.1.86). Catalysed by ketol-acid reductoisomerase: Mmc1_0900.
(R)-2,3-Dihydroxy-3-methylbutanoate => 3-Methyl-2-oxobutanoic acid. (R)-2,3-Dihydroxy-3-methylbutanoate <=> 3-Methyl-2-oxobutanoic acid + H2O (R04441, EC 4.2.1.9). Catalysed by dihydroxy-acid dehydratase: Mmc1_1838.
Pantetheine => Pantetheine 4'-phosphate. ATP + Pantetheine <=> ADP + Pantetheine 4'-phosphate (R02971, EC 2.7.1.33). Catalysed by type III pantothenate kinase: Mmc1_1477.
N-((R)-Pantothenoyl)-L-cysteine => (R)-4'-Phosphopantothenoyl-L-cysteine. ATP + N-((R)-Pantothenoyl)-L-cysteine <=> ADP + (R)-4'-Phosphopantothenoyl-L-cysteine (R04391, EC 2.7.1.33). Catalysed by type III pantothenate kinase: Mmc1_1477.

The pathway described above: Pantothenate and CoA biosynthesis - Magnetococcus marinus
KEGG pathway mgm00770
Class: Metabolism > Metabolism of cofactors and vitamins

## Modules complete in this genome
Valine/isoleucine biosynthesis, pyruvate => valine / 2-oxobutanoate => isoleucine (M00019)
Coenzyme A biosynthesis, pantothenate => CoA (M00120)
